Pathway: Valine, leucine and isoleucine biosynthesis - Vitis vinifera (wine grape)
KEGG pathway vvi00290
Organism: Vitis vinifera (wine grape) (Eukaryotes > Plants > Eudicots > Grape family)
Genes are placed on KEGG's reference pathway by orthology. The organism may not use every step.
Class: Metabolism > Amino acid metabolism

Valine/isoleucine biosynthesis, pyruvate => valine / 2-oxobutanoate => isoleucine (module M00019, complete in this genome):
1. Pyruvate => (S)-2-Acetolactate. (S)-2-Acetolactate + CO2 <=> 2 Pyruvate (R00226, EC 2.2.1.6). Catalysed by acetolactate synthase I/II/III large subunit: 100243927, 100246801, 100259979, 104882139; acetolactate synthase I/III small subunit: 100256605, 100261174.
2. (S)-2-Acetolactate <=> 3-Hydroxy-3-methyl-2-oxobutanoic acid (R05071, EC 1.1.1.86). Catalysed by ketol-acid reductoisomerase: 100262542.
3. 3-Hydroxy-3-methyl-2-oxobutanoic acid <=> (R)-2,3-Dihydroxy-3-methylbutanoate. (R)-2,3-Dihydroxy-3-methylbutanoate + NADP+ <=> 3-Hydroxy-3-methyl-2-oxobutanoic acid + NADPH + H+ (R04440, EC 1.1.1.86). Catalysed by ketol-acid reductoisomerase: 100262542.
Alternative to steps 2-3: (S)-2-Acetolactate => (R)-2,3-Dihydroxy-3-methylbutanoate. (R)-2,3-Dihydroxy-3-methylbutanoate + NADP+ <=> (S)-2-Acetolactate + NADPH + H+ (R04439, EC 1.1.1.86). Catalysed by ketol-acid reductoisomerase: 100262542.
4. (R)-2,3-Dihydroxy-3-methylbutanoate => 3-Methyl-2-oxobutanoic acid. (R)-2,3-Dihydroxy-3-methylbutanoate <=> 3-Methyl-2-oxobutanoic acid + H2O (R04441, EC 4.2.1.9). Catalysed by dihydroxy-acid dehydratase: 100242520.
5. 3-Methyl-2-oxobutanoic acid => L-Valine. L-Valine + 2-Oxoglutarate <=> 3-Methyl-2-oxobutanoic acid + L-Glutamate (R01214, EC 2.6.1.42). Catalysed by branched-chain amino acid aminotransferase: 100260903, 100266106, 100853545.
6. New starting compound: 2-Oxobutanoate => (S)-2-Aceto-2-hydroxybutanoate. Pyruvate + 2-Oxobutanoate <=> (S)-2-Aceto-2-hydroxybutanoate + CO2 (R08648, EC 2.2.1.6). Catalysed by acetolactate synthase I/II/III large subunit: 100243927, 100246801, 100259979, 104882139; acetolactate synthase I/III small subunit: 100256605, 100261174.
7. (S)-2-Aceto-2-hydroxybutanoate <=> (R)-3-Hydroxy-3-methyl-2-oxopentanoate (R05069, EC 1.1.1.86). Catalysed by ketol-acid reductoisomerase: 100262542.
8. (R)-3-Hydroxy-3-methyl-2-oxopentanoate <=> (R)-2,3-Dihydroxy-3-methylpentanoate. (R)-2,3-Dihydroxy-3-methylpentanoate + NADP+ <=> (R)-3-Hydroxy-3-methyl-2-oxopentanoate + NADPH + H+ (R05068, EC 1.1.1.86). Catalysed by ketol-acid reductoisomerase: 100262542.
9. (R)-2,3-Dihydroxy-3-methylpentanoate => (S)-3-Methyl-2-oxopentanoic acid. (R)-2,3-Dihydroxy-3-methylpentanoate <=> (S)-3-Methyl-2-oxopentanoic acid + H2O (R05070, EC 4.2.1.9). Catalysed by dihydroxy-acid dehydratase: 100242520.
10. (S)-3-Methyl-2-oxopentanoic acid => L-Isoleucine. L-Isoleucine + 2-Oxoglutarate <=> (S)-3-Methyl-2-oxopentanoic acid + L-Glutamate (R02199, EC 2.6.1.42). Catalysed by branched-chain amino acid aminotransferase: 100260903, 100266106, 100853545.

Leucine biosynthesis, 2-oxoisovalerate => 2-oxoisocaproate (module M00432, complete in this genome):
1. 3-Methyl-2-oxobutanoic acid + Acetyl-CoA => alpha-Isopropylmalate. alpha-Isopropylmalate + CoA <=> Acetyl-CoA + 3-Methyl-2-oxobutanoic acid + H2O (R01213, EC 2.3.3.13). Catalysed by 2-isopropylmalate synthase: 100249820.
2. alpha-Isopropylmalate <=> (2R,3S)-3-Isopropylmalate. alpha-Isopropylmalate <=> 2-Isopropylmaleate + H2O (R03968, EC 4.2.1.33). Catalysed by 3-isopropylmalate/(R)-2-methylmalate dehydratase large subunit: 100251128, 100251885; 3-isopropylmalate/(R)-2-methylmalate dehydratase small subunit: 100241307. Then: (2R,3S)-3-Isopropylmalate <=> 2-Isopropylmaleate + H2O (R04001, EC 4.2.1.33). Catalysed by 3-isopropylmalate/(R)-2-methylmalate dehydratase large subunit: 100251128, 100251885; 3-isopropylmalate/(R)-2-methylmalate dehydratase small subunit: 100241307.
3. (2R,3S)-3-Isopropylmalate => 4-Methyl-2-oxopentanoate. (2R,3S)-3-Isopropylmalate + NAD+ <=> (2S)-2-Isopropyl-3-oxosuccinate + NADH + H+ (R04426, EC 1.1.1.85). Catalysed by 3-isopropylmalate dehydrogenase: 100259968. Then: 4-Methyl-2-oxopentanoate + CO2 <=> (2S)-2-Isopropyl-3-oxosuccinate (R01652). Non-enzymatic.

Isoleucine biosynthesis, pyruvate => 2-oxobutanoate (module M00535, partly present):
1. Pyruvate => (R)-2-Methylmalate. Reaction R07399. No gene is listed for this step.
2. (R)-2-Methylmalate => 2-Methylmaleate. (R)-2-Methylmalate <=> 2-Methylmaleate + H2O (R03896, EC 4.2.1.35). Catalysed by 3-isopropylmalate/(R)-2-methylmalate dehydratase large subunit: 100251128, 100251885; 3-isopropylmalate/(R)-2-methylmalate dehydratase small subunit: 100241307.
3. 2-Methylmaleate => D-erythro-3-Methylmalate. 2-Methylmaleate + H2O <=> D-erythro-3-Methylmalate (R03898, EC 4.2.1.35). Catalysed by 3-isopropylmalate/(R)-2-methylmalate dehydratase large subunit: 100251128, 100251885; 3-isopropylmalate/(R)-2-methylmalate dehydratase small subunit: 100241307.
4. D-erythro-3-Methylmalate => 2-Oxobutanoate. 2-Oxobutanoate + CO2 + NADH + H+ <=> D-erythro-3-Methylmalate + NAD+ (R00994, EC 1.1.1.85). Catalysed by 3-isopropylmalate dehydrogenase: 100259968.

Further reactions:
L-Threonine => 2-Oxobutanoate. L-Threonine <=> 2-Oxobutanoate + Ammonia (R00996, EC 4.3.1.19). Catalysed by threonine dehydratase: 100248644.
L-Leucine <=> 4-Methyl-2-oxopentanoate. L-Leucine + 2-Oxoglutarate <=> 4-Methyl-2-oxopentanoate + L-Glutamate (R01090, EC 2.6.1.42). Catalysed by branched-chain amino acid aminotransferase: 100260903, 100266106, 100853545.

Modules complete in this genome:
Valine/isoleucine biosynthesis, pyruvate => valine / 2-oxobutanoate => isoleucine (M00019)
Isoleucine biosynthesis, threonine => 2-oxobutanoate => isoleucine (M00570)
Leucine biosynthesis, 2-oxoisovalerate => 2-oxoisocaproate (M00432)
